A KEGG organism pathway
Organism: Encephalitozoon cuniculi (Eukaryotes > Fungi > Fungi incertae sedis > Microsporidia)
Derived from the reference map by orthology, which does not show that the pathway is active here.

[Interactions and regulation (reference wiring, genes placed by orthology)]
ECU10_1110 [PABPC] activates ECU08_0850 [CNOT7_8].

[Genes]
ECU10_1710: uncharacterized protein [K12584; EC 3.6.1.59]
ECU10_1340: exosome non-catalytic core subunit RRP4 [K03679]
ECU09_1240: uncharacterized protein [K03681]
ECU09_0830: uncharacterized protein [K11600]
ECU10_0270: RNase PH-like protein [K12590]
ECU03_0700: uncharacterized protein [K12585; EC 3.1.13.-]
ECU11_1140: uncharacterized protein [K12591; EC 3.1.13.-]
ECU06_1520: topoisomerase 1 [K03514; EC 2.7.7.19]
ECU11_0650: mRNA-binding translational activator GIS2 [K12597]
ECU04_0910: uncharacterized protein [K12598; EC 5.6.2.6]
ECU11_0770: uncharacterized protein [K12603; EC 3.1.13.4]
ECU11_1370: uncharacterized protein [K12604]
ECU06_1510: uncharacterized protein [K12580]
ECU08_0850: CCR4-NOT core DEDD family RNase subunit POP2 [K12581]
ECU01_0380: CCR4-NOT core subunit CAF40 [K12606]
ECU10_1110: uncharacterized protein [K13126]
ECU07_1630: decapping enzyme complex catalytic subunit [K12613; EC 3.6.1.62]
ECU09_1640: ATP-dependent RNA helicase [K12614; EC 5.6.2.7]
ECU09_0760: uncharacterized protein [K12619; EC 3.1.13.-]
ECU05_1310: Lsm1p-like protein [K12620]
ECU09_1805: Sm-like protein [K12621]
ECU03_0360: U6 snRNA associated Sm-like protein [K12623]
ECU06_1140: small nuclear ribonucleoprotein [K12625]
ECU11_0635: uncharacterized protein [K12626]
ECU10_1690: enolase [K01689; EC 4.2.1.11]
ECU03_0680: uncharacterized protein [K00850; EC 2.7.1.11]
ECU11_0540: uncharacterized protein [K04043]

Name of this pathway: RNA degradation - Encephalitozoon cuniculi
KEGG pathway ecu03018
Class: Genetic Information Processing > Folding, sorting and degradation
